Pentose and glucuronate interconversions in unclassified Clostridiales 5 (metagenomic species pangenome msp_1302)
Subsystem of Gut microbiome atlas model msp_1302, a genome-scale metabolic model of unclassified Clostridiales 5 (metagenomic species pangenome msp_1302). It holds 3 reactions.
The model file names no subsystems; reactions are grouped by the subsystem or pathway that their identifiers have in BiGG, VMH, KEGG or MetaCyc, so a group may be only a fragment of its pathway.

1. D-Altronate hydro-lyase (rxn01122), EC 4.2.1.7
   D-Altronate → H2O + 2-keto-3-deoxygluconate  (cytosol)

2. ATP:D-xylulose 5-phosphotransferase (rxn01199), EC 2.7.1.17
   ATP + D-Lyxulose → ADP + D-Xylulose5-phosphate  (cytosol)

3. L-Arabinose ketol-isomerase (rxn01292), EC 5.3.1.4
   L-Arabinose ⇌ L-Ribulose  (cytosol)